Organism: Lotus japonicus
Source: MapMan bin assignment (PLAZA 5.0)

Microtubule-destabilizing kinesin (1):
Lj4g0024891

MAPKK-kinase (1):
Lj1g0001062

MAPK-kinase (3):
Lj4g0011656, Lj6g0001338, Lj2g0018660

MAP-kinase (6):
Lj1g0006854, Lj3g0006622, Lj4g0004397, LjContig00312_ERROPOS870357g0025973, Lj3g0025759, Lj4g0019530

MapMan bin: Cell cycle organisation > cytokinesis > phragmoplast disassembly > NACK-PQR signalling pathway
Identifier: 13.4.4.1
Parent bin: Cell cycle organisation > cytokinesis > phragmoplast disassembly
Child terms with annotated genes: Cell cycle organisation > cytokinesis > phragmoplast disassembly > NACK-PQR signalling pathway > microtubule-destabilizing kinesin (NACK) (1); Cell cycle organisation > cytokinesis > phragmoplast disassembly > NACK-PQR signalling pathway > MAPKK-kinase (NPK/ANP) (1); Cell cycle organisation > cytokinesis > phragmoplast disassembly > NACK-PQR signalling pathway > MAPK-kinase (NQK/ANQ) (3); Cell cycle organisation > cytokinesis > phragmoplast disassembly > NACK-PQR signalling pathway > MAP-kinase (NRK/MPK) (6)
